MapMan bin: Solute transport > carrier-mediated transport > MFS superfamily > organic anion transporter (OATP)
Species: Solanum lycopersicum
Database: MapMan bin assignment (PLAZA 5.0)
Identifier: 24.2.2.12
Parent bin: Solute transport > carrier-mediated transport > MFS superfamily

Genes assigned to this bin (3):
- LOC101253029 (probable sphingolipid transporter spinster homolog 2)
- Solyc11g044270.3
- Solyc11g044280.1
